A KEGG organism pathway
Organism: Leptospirillum ferriphilum ML-04 (Prokaryotes > Bacteria > Nitrospirota > Leptospirillum)
The steps and any description are KEGG's general ones. This genome's genes are matched to them by orthology.

Reactions
- 4-Hydroxybenzoate + all-trans-Polyprenyl diphosphate => 4-Hydroxy-3-polyprenylbenzoate. all-trans-Polyprenyl diphosphate + 4-Hydroxybenzoate <=> 4-Hydroxy-3-polyprenylbenzoate + Diphosphate (R05000, EC 2.5.1.39). Catalysed by 4-hydroxybenzoate polyprenyltransferase: LFML04_2326.
- 2-Methoxy-6-all-trans-polyprenyl-1,4-benzoquinol => 5-Methoxy-2-methyl-3-(all-trans-polyprenyl)benzene-1,4-diol. S-Adenosyl-L-methionine + 2-Methoxy-6-all-trans-polyprenyl-1,4-benzoquinol <=> S-Adenosyl-L-homocysteine + 5-Methoxy-2-methyl-3-(all-trans-polyprenyl)benzene-1,4-diol (R09737, EC 2.1.1.201). Catalysed by demethylmenaquinone methyltransferase / 2-methoxy-6-polyprenyl-1,4-benzoquinol methylase: LFML04_2329.
- Demethylmenaquinol => Menaquinol. Demethylmenaquinol + S-Adenosyl-L-methionine <=> Menaquinol + S-Adenosyl-L-homocysteine (R09736, EC 2.1.1.163). Catalysed by demethylmenaquinone methyltransferase / 2-methoxy-6-polyprenyl-1,4-benzoquinol methylase: LFML04_2329.
- 2-Polyprenyl-6-methoxy-1,4-benzoquinone + S-Adenosyl-L-methionine <=> 2-Polyprenyl-3-methyl-6-methoxy-1,4-benzoquinone + S-Adenosyl-L-homocysteine (R08774). Catalysed by demethylmenaquinone methyltransferase / 2-methoxy-6-polyprenyl-1,4-benzoquinol methylase: LFML04_2329.

Name of this pathway: Ubiquinone and other terpenoid-quinone biosynthesis - Leptospirillum ferriphilum ML-04
KEGG pathway lfi00130
Class: Metabolism > Metabolism of cofactors and vitamins
